Organism: Nicotiana attenuata. Proteins placed by automatic annotation (unreviewed entries).

Sub-pathway: lanosterol from farnesyl diphosphate
Step 1 of 3: squalene synthase (EC 2.5.1.21). Genes: FDFT_3 (A4A49_02417, A0A1J6IJ43), FDFT_0 (A4A49_25438, A0A314KMA5)
  2 (2E,6E)-farnesyl diphosphate + NADPH + H(+) = squalene + 2 diphosphate + NADP(+) [RHEA:32295]
  2 (2E,6E)-farnesyl diphosphate + NADH + H(+) = squalene + 2 diphosphate + NAD(+) [RHEA:32299]
Step 2 of 3: squalene monooxygenase (EC 1.14.14.17). Genes: ERG1_1 (A4A49_24460, A0A314KL55), SQE3 (A4A49_34922, A0A314L9Y2)
  squalene + reduced [NADPH--hemoprotein reductase] + O2 = (S)-2,3-epoxysqualene + oxidized [NADPH--hemoprotein reductase] + H2O + H(+) [RHEA:25282]

Pathway: lanosterol biosynthesis (terpene metabolism) in Nicotiana attenuata.
